Cell cycle organisation > mitosis and meiosis > chromosome segregation > prospindle assembly factor (TPX2)
Hordeum vulgare, MapMan bin assignment (PLAZA 5.0)

Identifier: 13.3.2.1
Parent bin: Cell cycle organisation > mitosis and meiosis > chromosome segregation

Genes assigned to this bin (1):
- Horvu_MOREX_2H01G318100
